Pathway: Fanconi anemia pathway - Lagenorhynchus albirostris (white-beaked dolphin)
KEGG pathway lalb03460
Organism: Lagenorhynchus albirostris (white-beaked dolphin) (Eukaryotes > Animals > Mammals > Artiodactyla)
The steps and any description are KEGG's general ones. This genome's genes are matched to them by orthology.
Class: Genetic Information Processing > Replication and repair

Interactions and regulation (reference wiring, genes placed by orthology):
* The complex of ATRIP + ATR phosphorylates FANCM, FANCG and FANCI.
* FANCM binds FAAP24 and CENPS/CENPX.
* FAAP24 binds TELO2.
* TELO2 activates ATR.
* ATR phosphorylates BRCA1.
* WDR48 inhibits FANCL.
* The complex of FANCM + FANCG + FANCL + FAAP100 + CENPS/CENPX + FANCC + FAAP24 + HES1 + FANCE + FANCF ubiquitinates FANCI and FANCD2.
* FANCD2 activates BRCA2 and FAN1.
* BRCA2 activates RAD51/132507926 [RAD51].
* FAN1 activates the complex of MLH1 + PMS2.
* The complex of RMI1 + RMI2 + TOP3B/TOP3A binds FANCM and RPA1 group (RPA1, RPA2, RPA3, RPA4, 132505447 [RFA2]).
* BRIP1 binds the complex of PALB2 + BRCA2.
* BRIP1 activates the complex of MLH1 + PMS2.
* The complex of PALB2 + BRCA2 activates RAD51C.

Genes:
* REV3L (132530840): DNA polymerase zeta [K02350; EC 2.7.7.7]
* TOP3B (132503946): DNA topoisomerase III [K03165; EC 5.6.2.1]
* TOP3A (132511863): DNA topoisomerase III [K03165; EC 5.6.2.1]
* POLH (132527370): DNA polymerase eta [K03509; EC 2.7.7.7]
* POLI (132503882): DNA polymerase iota [K03510; EC 2.7.7.7]
* POLK (132516897): DNA polymerase kappa [K03511; EC 2.7.7.7]
* REV1 (132531459): DNA repair protein REV1 [K03515; EC 2.7.7.-]
* 132507926: DNA repair protein RAD51 [K04482]
* RAD51 (132519443): DNA repair protein RAD51 [K04482]
* HES1 (132521092): hairy and enhancer of split 1 [K06054]
* ATR (132520886): serine/threonine-protein kinase ATR [K06640; EC 2.7.11.1]
* RPA1 (132511653): replication factor A1 [K07466]
* MLH1 (132527165): DNA mismatch repair protein MLH1 [K08734]
* BRCA2 (132508917): breast cancer 2 susceptibility protein [K08775]
* MUS81 (132525621): crossover junction endonuclease MUS81 [K08991; EC 3.1.22.-]
* SLX4 (132504945): structure-specific endonuclease subunit SLX4 (BTB/POZ domain-containing protein 12) [K10484]
* BRCA1 (132512024): (RefSeq) breast cancer type 1 susceptibility protein isoform X1 [K10605; EC 2.3.2.27]
* FANCL (132531311): E3 ubiquitin-protein ligase FANCL [K10606; EC 2.3.2.27]
* 132505447: replication factor A2 [K10739]
* RPA2 (132515043): replication factor A2 [K10739]
* RPA3 (132524741): replication factor A3 [K10740]
* RPA4 (132513577): replication factor A4 [K10741]
* ERCC4 (132505869): DNA excision repair protein ERCC-4 [K10848; EC 3.1.-.-]
* ERCC1 (132509882): DNA excision repair protein ERCC-1 [K10849]
* PMS2 (132504784): DNA mismatch repair protein PMS2 [K10858]
* RAD51C (132511434): RAD51-like protein 2 [K10870]
* EME1 (132510722): crossover junction endonuclease EME1 isoform X1 [K10882; EC 3.1.22.-]
* FANCC (132523773): fanconi anemia group C protein [K10890]
* FANCD2 (132527829): fanconi anemia group D2 protein [K10891]
* FANCE (132527265): fanconi anemia group E protein [K10892]
* FANCF (132525931): fanconi anemia group F protein [K10893]
* FANCG (132523561): fanconi anemia group G protein [K10894]
* FANCI (132525764): fanconi anemia group I protein [K10895]
* FANCM (132530398): fanconi anemia group M protein [K10896]
* PALB2 (132505208): partner and localizer of BRCA2 [K10897]
* FAAP24 (132509599): fanconi anemia-associated protein [K10898]
* ATRIP (132527047): ATR interacting protein [K10905]
* RMI1 (132523754): RecQ-mediated genome instability protein 1 [K10990]
* FAAP100 (132511641): fanconi anemia core complex 100 kDa subunit [K10993]
* TELO2 (132505385): telomere length regulation protein [K11137]
* CENPS (132515247): centromere protein S [K11511]
* SLX1A (132506201): structure-specific endonuclease subunit SLX1 [K15078; EC 3.6.1.-]
* CENPX (132510675): centromere protein X [K15360]
* WDR48 (132527101): WD repeat-containing protein 48 [K15361]
* BRIP1 (132511994): fanconi anemia group J protein [K15362; EC 5.6.2.3]
* FAN1 (132524690): fanconi-associated nuclease 1 [K15363; EC 3.1.21.-, 3.1.4.1]
* RMI2 (132505471): RecQ-mediated genome instability protein 2 [K15365]
* POLN (132520079): DNA polymerase nu [K16618; EC 2.7.7.7]
